Pathway: Fatty acid biosynthesis - Candidatus Nitrosopumilus sediminis
KEGG pathway nir00061
Organism: Candidatus Nitrosopumilus sediminis (Prokaryotes > Archaea > Nitrososphaerota > Nitrosopumilus)
The steps and any description are KEGG's general ones. This genome's genes are matched to them by orthology.
Class: Metabolism > Lipid metabolism

[Reactions]
- Acetoacetyl-[acp] <=> (3R)-3-Hydroxybutanoyl-[acyl-carrier protein]. (3R)-3-Hydroxybutanoyl-[acyl-carrier protein] + NADP+ <=> Acetoacetyl-[acp] + NADPH + H+ (R04533, EC 1.1.1.100). Catalysed by 3-oxoacyl-[acyl-carrier protein] reductase: NSED_00335.
- 3-Oxohexanoyl-[acp] <=> (3R)-3-Hydroxyhexanoyl-[acyl-carrier protein]. (3R)-3-Hydroxyhexanoyl-[acyl-carrier protein] + NADP+ <=> 3-Oxohexanoyl-[acp] + NADPH + H+ (R04953, EC 1.1.1.100). Catalysed by 3-oxoacyl-[acyl-carrier protein] reductase: NSED_00335.
- 3-Oxooctanoyl-[acp] <=> (3R)-3-Hydroxyoctanoyl-[acyl-carrier protein]. (3R)-3-Hydroxyoctanoyl-[acyl-carrier protein] + NADP+ <=> 3-Oxooctanoyl-[acp] + NADPH + H+ (R04536, EC 1.1.1.100). Catalysed by 3-oxoacyl-[acyl-carrier protein] reductase: NSED_00335.
- 3-Oxodecanoyl-[acp] <=> (3R)-3-Hydroxydecanoyl-[acyl-carrier protein]. (3R)-3-Hydroxydecanoyl-[acyl-carrier protein] + NADP+ <=> 3-Oxodecanoyl-[acp] + NADPH (R04534, EC 1.1.1.100). Catalysed by 3-oxoacyl-[acyl-carrier protein] reductase: NSED_00335.
- 3-Oxododecanoyl-[acp] <=> (3R)-3-Hydroxydodecanoyl-[acyl-carrier protein]. (3R)-3-Hydroxydodecanoyl-[acyl-carrier protein] + NADP+ <=> 3-Oxododecanoyl-[acp] + NADPH + H+ (R04964, EC 1.1.1.100). Catalysed by 3-oxoacyl-[acyl-carrier protein] reductase: NSED_00335.
- 3-Oxotetradecanoyl-[acp] <=> (3R)-3-Hydroxytetradecanoyl-[acyl-carrier protein]. (3R)-3-Hydroxytetradecanoyl-[acyl-carrier protein] + NADP+ <=> 3-Oxotetradecanoyl-[acp] + NADPH + H+ (R04566, EC 1.1.1.100). Catalysed by 3-oxoacyl-[acyl-carrier protein] reductase: NSED_00335.
- 3-Oxohexadecanoyl-[acp] <=> (3R)-3-Hydroxypalmitoyl-[acyl-carrier protein]. (3R)-3-Hydroxypalmitoyl-[acyl-carrier protein] + NADP+ <=> 3-Oxohexadecanoyl-[acp] + NADPH + H+ (R04543, EC 1.1.1.100). Catalysed by 3-oxoacyl-[acyl-carrier protein] reductase: NSED_00335.
- 3-Oxoacyl-[acyl-carrier protein] <=> (3R)-3-Hydroxyacyl-[acyl-carrier protein]. (3R)-3-Hydroxyacyl-[acyl-carrier protein] + NADP+ <=> 3-Oxoacyl-[acyl-carrier protein] + NADPH + H+ (R02767, EC 1.1.1.100). Catalysed by 3-oxoacyl-[acyl-carrier protein] reductase: NSED_00335.
- 3-Oxostearoyl-[acp] <=> (3R)-3-Hydroxyoctadecanoyl-[acyl-carrier protein]. 3-Oxostearoyl-[acp] + NADPH + H+ <=> (3R)-3-Hydroxyoctadecanoyl-[acyl-carrier protein] + NADP+ (R07763, EC 1.1.1.100). Catalysed by 3-oxoacyl-[acyl-carrier protein] reductase: NSED_00335.
